Pathway: Oxidative phosphorylation - Candidatus Arsenophonus nilaparvatae HZAU 001
KEGG pathway aniv00190
Organism: Candidatus Arsenophonus nilaparvatae HZAU 001
Projected from a reference pathway through KEGG orthologs, so not all of it need apply to this organism.
Only part of this genome's gene assignments is listed here.
Class: Metabolism > Energy metabolism

Reactions:
- Ubiquinone + NADH + H+ => Ubiquinol + NAD+. Ubiquinone + NADH + H+ + 4 H+ <=> Ubiquinol + NAD+ + 4 H+ (R11945, EC 7.1.1.2). Catalysed by NADH-quinone oxidoreductase subunit F: nuoF (WH390_03220); NADH-quinone oxidoreductase subunit H: nuoH (WH390_03210); NADH-quinone oxidoreductase subunit J: nuoJ (WH390_03200); NADH-quinone oxidoreductase subunit L: nuoL (WH390_03190); NADH-quinone oxidoreductase subunit M: nuoM (WH390_03185).

Other genes on the map:
- ppk1 (WH390_07130): polyphosphate kinase [K00937; EC 2.7.4.1]
- atpA (WH390_00060): F-type H+/Na+-transporting ATPase subunit alpha [K02111; EC 7.1.2.2, 7.2.2.1]

Modules complete in this genome:
- NADH:quinone oxidoreductase, prokaryotes (M00144)
- F-type ATPase, prokaryotes and chloroplasts (M00157)
